Regulation of seed size

Organism: Aegilops tauschii
Source: Plant Reactome R-ATA-9035605

Inferred computationally, by protein orthology, from the curated rice pathway; names of forms and residue numbers follow that pathway's proteins.

Part of: Seed development
Contains the pathways:
- Brassinosteroid signaling
- Auxin signalling

Steps (the source gives no order):

1. Localization of SPL13
Equation: LOC109738267 [cytosol] → LOC109738267 [nucleoplasm]

2. Localization of SPL14
Equation: LOC109731696 [cytosol] → LOC109731696 [nucleoplasm]

3. Localization of SPL16
Equation: LOC109780703 [cytosol] → LOC109780703 [nucleoplasm]

4. Localization of GRF6
Equation: LOC109772994 [cytosol] → LOC109772994 [nucleoplasm]

5. Formation of RGB1-GS3 complex
Equation: LOC109785108 + LOC109766718 → RGB1-GS3 complex
Compartment: plasma membrane
Where:
  RGB1-GS3 complex = complex of LOC109785108, LOC109766718

Genes (sub-pathways included) (87): AET1Gv20939400, AET1Gv20987500, AET2Gv20403100, AET2Gv20573300, AET2Gv20648900, AET2Gv20738900, AET2Gv21082200, AET2Gv21097100, AET2Gv21286200, AET3Gv20237600, AET3Gv20295400, AET3Gv20351100, AET3Gv20647200, AET3Gv20689200, AET4Gv20092700, AET4Gv20350900, AET4Gv20560300, AET4Gv20730000, AET4Gv20774400, AET5Gv20256600, AET5Gv20437800, AET5Gv20654300, AET5Gv21178500, AET6Gv20729700, AET6Gv20777000, AET6Gv20957400, AET7Gv20326100, AET7Gv20890900, AET7Gv21005000, AET7Gv21123700, LOC109731696, LOC109733394, LOC109734748, LOC109735098, LOC109738267, LOC109738710, LOC109739506, LOC109739992, LOC109740150, LOC109742440, LOC109743388, LOC109743390, LOC109743596, LOC109745797, LOC109745860, LOC109746266, LOC109746326, LOC109746713, LOC109747778, LOC109750731, LOC109754139, LOC109757377, LOC109757438, LOC109758443, LOC109762037, LOC109764276, LOC109764527, LOC109764915, LOC109765492, LOC109766718, LOC109770537, LOC109770895, LOC109771040, LOC109771737, LOC109772007, LOC109772994, LOC109773819, LOC109774156, LOC109774533, LOC109775123, LOC109776239, LOC109777209, LOC109778611, LOC109780703, LOC109780815, LOC109781144, LOC109782628, LOC109782653, LOC109783781, LOC109784128, LOC109784526, LOC109785108, LOC109785872, LOC109786394, LOC109787095, LOC109787379, LOC123497412